# Tyrosine metabolism - Streptomyces armeniacus
KEGG pathway sarm00350
Organism: Streptomyces armeniacus (Prokaryotes > Bacteria > Actinomycetota > Streptomyces)
Genes are placed on KEGG's reference pathway by orthology. The organism may not use every step.
Class: Metabolism > Amino acid metabolism

[Tyrosine degradation, tyrosine => homogentisate (module M00044, partly present)]
(1) L-Tyrosine <=> 3-(4-Hydroxyphenyl)pyruvate. L-Tyrosine + 2-Oxoglutarate <=> 3-(4-Hydroxyphenyl)pyruvate + L-Glutamate (R00734, EC 2.6.1.1, 2.6.1.9). Catalysed by aspartate aminotransferase: DVA86_05155; histidinol-phosphate aminotransferase: DVA86_08465, hisC (DVA86_29835), DVA86_30365.
(2) 3-(4-Hydroxyphenyl)pyruvate => Homogentisate. 3-(4-Hydroxyphenyl)pyruvate + Oxygen <=> Homogentisate + CO2 (R02521, EC 1.13.11.27). Catalysed by 4-hydroxyphenylpyruvate dioxygenase: hppD (DVA86_11450).
(3) Homogentisate => 4-Maleylacetoacetate. Homogentisate + Oxygen <=> 4-Maleylacetoacetate (R02519, EC 1.13.11.5). Catalysed by homogentisate 1,2-dioxygenase: hmgA (DVA86_16520).
(4) 4-Maleylacetoacetate => 4-Fumarylacetoacetate. Reaction R03181. No gene is listed for this step.
(5) 4-Fumarylacetoacetate => Acetoacetate + Fumarate. Acetoacetate + Fumarate <=> 4-Fumarylacetoacetate + H2O (R01364, EC 3.7.1.2). Catalysed by fumarylacetoacetase: fahA (DVA86_10645).

[Further reactions]
  5-Carboxymethyl-2-hydroxymuconate <=> 5-Carboxy-2-oxohept-3-enedioate (R04379, EC 5.3.3.10). Catalysed by 5-carboxymethyl-2-hydroxymuconate isomerase: DVA86_09390.
  3,4-Dihydroxy-L-phenylalanine => Dopamine. 3,4-Dihydroxy-L-phenylalanine <=> Dopamine + CO2 (R02080, EC 4.1.1.28). Catalysed by aromatic-L-amino-acid/L-tryptophan decarboxylase: DVA86_03430, DVA86_05170.
  L-Tyrosine => Tyramine. L-Tyrosine <=> Tyramine + CO2 (R00736, EC 4.1.1.28). Catalysed by aromatic-L-amino-acid/L-tryptophan decarboxylase: DVA86_03430, DVA86_05170.
  Maleylpyruvate <=> 3-Fumarylpyruvate (R03868, EC 5.2.1.4). Catalysed by maleylpyruvate isomerase: DVA86_10290.
  4-Hydroxyphenylacetaldehyde => 4-Hydroxyphenylethanol. 4-Hydroxyphenylethanol + NAD+ <=> 4-Hydroxyphenylacetaldehyde + NADH + H+ (R04304, EC 1.1.1.90). Catalysed by aryl-alcohol dehydrogenase: DVA86_16630.
  2,4-Dihydroxyhept-2-enedioate => Succinate semialdehyde. Succinate semialdehyde + Pyruvate <=> 2,4-Dihydroxyhept-2-enedioate (R01647, EC 4.1.2.52). Catalysed by 4-hydroxy-2-oxoheptanedioate aldolase: DVA86_07380.
  Succinate semialdehyde => Succinate. Succinate semialdehyde + NAD+ + H2O <=> Succinate + NADH + H+ (R00713, EC 1.2.1.16). Catalysed by succinate-semialdehyde dehydrogenase / glutarate-semialdehyde dehydrogenase: DVA86_03590, DVA86_13455, DVA86_16785, DVA86_30245, DVA86_33345.
  Succinate semialdehyde => Succinate. Succinate semialdehyde + NADP+ + H2O <=> Succinate + NADPH + H+ (R00714, EC 1.2.1.16, 1.2.1.79). Catalysed by succinate-semialdehyde dehydrogenase / glutarate-semialdehyde dehydrogenase: DVA86_03590, DVA86_13455, DVA86_16785, DVA86_30245, DVA86_33345.
  3,4-Dihydroxyphenylethyleneglycol <=> 3,4-Dihydroxymandelaldehyde. 3,4-Dihydroxyphenylethyleneglycol + NAD+ <=> 3,4-Dihydroxymandelaldehyde + NADH + H+ (R04880, EC 1.1.1.1). Catalysed by alcohol dehydrogenase, propanol-preferring: DVA86_02025.
